MapMan bin: Protein modification > protein folding
Species: Salvia bowleyana
Database: MapMan bin assignment (PLAZA 5.0)
Identifier: 18.13
Parent bin: Protein modification
Child terms with annotated genes: Protein modification > protein folding > protein folding catalyst (Cyclophilin) (18); Protein modification > protein folding > protein folding catalyst (FKBP) (25); Protein modification > protein folding > nascent polypeptide chaperone (TF) (1); Protein modification > protein folding > peptidyl-prolyl isomerase (Parvulin) (3)

Protein modification > protein folding > protein folding catalyst (Cyclophilin) (18):
- SalBow1G4305
- SalBow1G4936
- SalBow2G0532
- SalBow2G0597
- SalBow2G3570
- SalBow3G0531
- SalBow3G1277
- SalBow3G2526
- SalBow3G3765
- SalBow3G3978
- SalBow3G4068
- SalBow3G4119
- SalBow5G1831
- SalBow5G4519
- SalBow6G0120
- SalBow6G0853
- SalBow6G5620
- SalBow7G3299

Protein modification > protein folding > protein folding catalyst (FKBP) (25):
SalBow1G3833, SalBow1G5123, SalBow1G6080, SalBow2G1141, SalBow2G2341, SalBow2G2657, SalBow3G4002, SalBow4G0098, SalBow4G3260, SalBow5G0762, SalBow5G0888, SalBow5G1508, SalBow5G3617, SalBow5G3726, SalBow6G0133, SalBow6G1985, SalBow6G2280, SalBow6G3351, SalBow6G7064, SalBow7G4118, SalBow8G2238, SalBow8G2887, SalBow8G3269, SalBow8G3846, SalBow8G4011

Protein modification > protein folding > nascent polypeptide chaperone (TF) (1):
- SalBow8G4839

Protein modification > protein folding > peptidyl-prolyl isomerase (Parvulin) (3):
- SalBow3G3608
- SalBow5G0960
- SalBow6G4024
